# Nicotinate and nicotinamide metabolism - Methylobacterium radiotolerans
KEGG pathway mrd00760
Organism: Methylobacterium radiotolerans (Prokaryotes > Bacteria > Alphaproteobacteria > Methylobacterium)
Genes are placed on KEGG's reference pathway by orthology. The organism may not use every step.
Class: Metabolism > Metabolism of cofactors and vitamins

## NAD biosynthesis, aspartate => quinolinate => NAD (module M00115, complete in this genome)
1. L-Aspartate => Iminoaspartate. L-Aspartate + Oxygen <=> Iminoaspartate + Hydrogen peroxide (R00481, EC 1.4.3.16). Catalysed by L-aspartate oxidase: Mrad2831_5464.
2. Iminoaspartate => Quinolinate. Quinolinate + 2 H2O + Orthophosphate <=> Iminoaspartate + Glycerone phosphate (R04292, EC 2.5.1.72). Catalysed by quinolinate synthase: Mrad2831_5463.
3. Quinolinate => Nicotinate D-ribonucleotide. Nicotinate D-ribonucleotide + Diphosphate + CO2 <=> Quinolinate + 5-Phospho-alpha-D-ribose 1-diphosphate (R03348, EC 2.4.2.19). Catalysed by nicotinate-nucleotide pyrophosphorylase (carboxylating): Mrad2831_5465.
4. Nicotinate D-ribonucleotide <=> Deamino-NAD+. ATP + Nicotinate D-ribonucleotide <=> Diphosphate + Deamino-NAD+ (R03005, EC 2.7.7.18). Catalysed by nicotinate-nucleotide adenylyltransferase: Mrad2831_0102.
5. Deamino-NAD+ => NAD+. ATP + Deamino-NAD+ + L-Glutamine + H2O <=> AMP + Diphosphate + NAD+ + L-Glutamate (R00257, EC 6.3.5.1). Catalysed by NAD+ synthase (glutamine-hydrolysing): Mrad2831_3750.

## Further reactions
Maleic acid <=> Fumarate (R01087, EC 5.2.1.1). Catalysed by maleate isomerase: Mrad2831_1246.
Succinate semialdehyde => Succinate. Succinate semialdehyde + NAD+ + H2O <=> Succinate + NADH + H+ (R00713, EC 1.2.1.16). Catalysed by succinate-semialdehyde dehydrogenase / glutarate-semialdehyde dehydrogenase: Mrad2831_2402, Mrad2831_5533.
Succinate semialdehyde => Succinate. Succinate semialdehyde + NADP+ + H2O <=> Succinate + NADPH + H+ (R00714, EC 1.2.1.16, 1.2.1.79). Catalysed by succinate-semialdehyde dehydrogenase / glutarate-semialdehyde dehydrogenase: Mrad2831_2402, Mrad2831_5533.
Nicotinate D-ribonucleotide <=> Nicotinate. Nicotinate D-ribonucleotide + Diphosphate + ADP + Orthophosphate <=> Nicotinate + 5-Phospho-alpha-D-ribose 1-diphosphate + ATP + H2O + H+ (R01724, EC 6.3.4.21). Catalysed by nicotinate phosphoribosyltransferase: Mrad2831_2142.
Nicotinate D-ribonucleotide => Nicotinate D-ribonucleoside. Nicotinate D-ribonucleotide + H2O <=> Nicotinate D-ribonucleoside + Orthophosphate (R03346, EC 3.1.3.5). Catalysed by 5'/3'-nucleotidase: Mrad2831_2281.
Nicotinate D-ribonucleoside <=> Nicotinate. Nicotinate D-ribonucleoside + Orthophosphate <=> Nicotinate + alpha-D-Ribose 1-phosphate + H+ (R02295, EC 2.4.2.1). Catalysed by purine-nucleoside phosphorylase: Mrad2831_3925.
Deamino-NAD+ => Nicotinate D-ribonucleotide. Deamino-NAD+ + H2O <=> AMP + Nicotinate D-ribonucleotide (R03004, EC 3.6.1.22, 3.6.1.9). Catalysed by NAD+ diphosphatase: Mrad2831_2295; nucleoside triphosphate diphosphatase: Mrad2831_1630.
Nicotinamide => Nicotinate. Nicotinamide + H2O <=> Nicotinate + Ammonia (R01268, EC 3.5.1.19). Catalysed by nicotinamidase/pyrazinamidase: Mrad2831_1643.
NAD+ => Nicotinamide D-ribonucleotide. NAD+ + H2O <=> AMP + Nicotinamide D-ribonucleotide (R00103, EC 3.6.1.22, 3.6.1.9). Catalysed by NAD+ diphosphatase: Mrad2831_2295; nucleoside triphosphate diphosphatase: Mrad2831_1630.
Nicotinamide D-ribonucleotide <=> NAD+. ATP + Nicotinamide D-ribonucleotide <=> Diphosphate + NAD+ (R00137, EC 2.7.7.18). Catalysed by nicotinate-nucleotide adenylyltransferase: Mrad2831_0102.
NAD+ => NADP+. ATP + NAD+ <=> ADP + NADP+ (R00104, EC 2.7.1.23). Catalysed by NAD+ kinase: Mrad2831_5026.
NAD+ => Nicotinamide. NAD+ + Histone N6-acetyl-L-lysine + H2O <=> Nicotinamide + Histone-L-lysine + O-Acetyl-ADP-ribose + H+ (R10633, EC 2.3.1.286). Catalysed by NAD-dependent protein deacetylase/lipoamidase: Mrad2831_3938.
NAD+ => Nicotinamide. NAD+ + Protein N6-acetyl-L-lysine + H2O <=> Nicotinamide + Protein lysine + O-Acetyl-ADP-ribose + H+ (R10634, EC 2.3.1.286). Catalysed by NAD-dependent protein deacetylase/lipoamidase: Mrad2831_3938.
NAD+ <=> NADP+. NADPH + NAD+ + H+ <=> NADP+ + NADH + H+ (R13176, EC 7.1.1.1). Catalysed by proton-translocating NAD(P)+ transhydrogenase subunit alpha: Mrad2831_2799, Mrad2831_2800; proton-translocating NAD(P)+ transhydrogenase subunit beta: Mrad2831_2798.
Nicotinamide D-ribonucleotide => Nicotinate D-ribonucleotide. Nicotinamide D-ribonucleotide + H2O <=> Nicotinate D-ribonucleotide + Ammonia (R02322, EC 3.5.1.42). Catalysed by nicotinamide-nucleotide amidase: Mrad2831_2173.
Nicotinamide D-ribonucleotide => Nicotinamide-beta-riboside. Nicotinamide D-ribonucleotide + H2O <=> Nicotinamide-beta-riboside + Orthophosphate (R02323, EC 3.1.3.5). Catalysed by 5'/3'-nucleotidase: Mrad2831_2281.
Nicotinamide-beta-riboside <=> Nicotinamide. Nicotinamide-beta-riboside + Orthophosphate <=> Nicotinamide + alpha-D-Ribose 1-phosphate (R02294, EC 2.4.2.1). Catalysed by purine-nucleoside phosphorylase: Mrad2831_3925.

## Modules complete in this genome
NAD biosynthesis, aspartate => quinolinate => NAD (M00115)
